# Glycolysis / Gluconeogenesis - Pirellula sp. SH-Sr6A
KEGG pathway pir00010
Organism: Pirellula sp. SH-Sr6A (Prokaryotes > Bacteria > Planctomycetota > Pirellula)
The steps and any description are KEGG's general ones. This genome's genes are matched to them by orthology.
Class: Metabolism > Carbohydrate metabolism

Glycolysis is the process of converting glucose into pyruvate and generating small amounts of ATP (energy) and NADH (reducing power). It is a central pathway that produces important precursor metabolites: six-carbon compounds of glucose-6P and fructose-6P and three-carbon compounds of glycerone-P, glyceraldehyde-3P, glycerate-3P, phosphoenolpyruvate, and pyruvate. Acetyl-CoA, another important precursor metabolite, is produced by oxidative decarboxylation of pyruvate. When the enzyme genes of this pathway are examined in completely sequenced genomes, the reaction steps of three-carbon compounds from glycerone-P to pyruvate form a conserved core module, which is found in almost all organisms and which sometimes contains operon structures in bacterial genomes. Gluconeogenesis is a synthesis pathway of glucose from noncarbohydrate precursors. It is essentially a reversal of glycolysis with minor variations of alternative paths.

## Glycolysis (Embden-Meyerhof pathway), glucose => pyruvate (module M00001, complete in this genome)
(1) alpha-D-Glucose => alpha-D-Glucose 6-phosphate. ATP + alpha-D-Glucose <=> ADP + alpha-D-Glucose 6-phosphate (R01786, EC 2.7.1.2). Catalysed by glucokinase: glcK_1 (VN12_22195), glcK_2 (VN12_23870). Alternatively: Polyphosphate + alpha-D-Glucose <=> Polyphosphate + alpha-D-Glucose 6-phosphate (R02189, EC 2.7.1.63). Catalysed by polyphosphate glucokinase: ppgK (VN12_10095).
(2) alpha-D-Glucose 6-phosphate <=> D-Fructose 6-phosphate (R13199, EC 5.3.1.9). Catalysed by glucose-6-phosphate isomerase: pgi (VN12_13670).
(3) D-Fructose 6-phosphate => D-Fructose 1,6-bisphosphate. ATP + D-Fructose 6-phosphate <=> ADP + D-Fructose 1,6-bisphosphate (R00756, EC 2.7.1.11). Catalysed by ATP-dependent phosphofructokinase / diphosphate-dependent phosphofructokinase: pfp (VN12_20940).
(4) D-Fructose 1,6-bisphosphate <=> Glycerone phosphate + D-Glyceraldehyde 3-phosphate (R01068, EC 4.1.2.13). Catalysed by fructose-bisphosphate aldolase, class II: fda (VN12_15075).
(5) Glycerone phosphate <=> D-Glyceraldehyde 3-phosphate. D-Glyceraldehyde 3-phosphate <=> Glycerone phosphate (R01015, EC 5.3.1.1). Catalysed by triosephosphate isomerase (TIM): tpiA (VN12_02745).
(6) D-Glyceraldehyde 3-phosphate <=> 3-Phospho-D-glyceroyl phosphate. D-Glyceraldehyde 3-phosphate + Orthophosphate + NAD+ <=> 3-Phospho-D-glyceroyl phosphate + NADH + H+ (R01061, EC 1.2.1.12). Catalysed by glyceraldehyde 3-phosphate dehydrogenase (phosphorylating): gapA (VN12_01750).
(7) 3-Phospho-D-glyceroyl phosphate <=> 3-Phospho-D-glycerate. ATP + 3-Phospho-D-glycerate <=> ADP + 3-Phospho-D-glyceroyl phosphate (R01512, EC 2.7.2.3). Catalysed by phosphoglycerate kinase: pgk (VN12_19440).
(8) 3-Phospho-D-glycerate <=> 2-Phospho-D-glycerate. 2-Phospho-D-glycerate <=> 3-Phospho-D-glycerate (R01518, EC 5.4.2.11, 5.4.2.12). Catalysed by 2,3-bisphosphoglycerate-dependent phosphoglycerate mutase: VN12_22025; 2,3-bisphosphoglycerate-independent phosphoglycerate mutase: VN12_07940, VN12_21015.
(9) 2-Phospho-D-glycerate <=> Phosphoenolpyruvate. 2-Phospho-D-glycerate <=> Phosphoenolpyruvate + H2O (R00658, EC 4.2.1.11). Catalysed by enolase 1/2/3: eno (VN12_00505).
(10) Phosphoenolpyruvate => Pyruvate. ATP + Pyruvate <=> ADP + Phosphoenolpyruvate (R00200, EC 2.7.1.40). Catalysed by pyruvate kinase: pyk (VN12_00215).

## Pyruvate oxidation, pyruvate => acetyl-CoA (module M00307, complete in this genome)
(1) Pyruvate + Thiamin diphosphate => 2-(alpha-Hydroxyethyl)thiamine diphosphate. Pyruvate + Thiamin diphosphate <=> 2-(alpha-Hydroxyethyl)thiamine diphosphate + CO2 (R00014, EC 1.2.4.1). Catalysed by pyruvate dehydrogenase E1 component: aceE (VN12_16415).
(2) 2-(alpha-Hydroxyethyl)thiamine diphosphate + Enzyme N6-(lipoyl)lysine <=> [Dihydrolipoyllysine-residue acetyltransferase] S-acetyldihydrolipoyllysine + Thiamin diphosphate (R03270, EC 1.2.4.1). Catalysed by pyruvate dehydrogenase E1 component: aceE.
(3) [Dihydrolipoyllysine-residue acetyltransferase] S-acetyldihydrolipoyllysine <=> Acetyl-CoA + Enzyme N6-(dihydrolipoyl)lysine. Acetyl-CoA + Enzyme N6-(dihydrolipoyl)lysine <=> CoA + [Dihydrolipoyllysine-residue acetyltransferase] S-acetyldihydrolipoyllysine (R02569, EC 2.3.1.12). Catalysed by pyruvate dehydrogenase E2 component (dihydrolipoyllysine-residue acetyltransferase): pdhC (VN12_16420).
- Alternative to steps 1-3: Pyruvate => Acetyl-CoA. Pyruvate + CoA + NAD+ <=> Acetyl-CoA + CO2 + NADH + H+ (R00209, EC 1.2.1.104). Catalysed by pyruvate dehydrogenase E1 component: aceE; dihydrolipoyl dehydrogenase: lpdA (VN12_08960), lpd (VN12_09535); pyruvate dehydrogenase E2 component (dihydrolipoyllysine-residue acetyltransferase): pdhC. Alternatively: 2 Reduced ferredoxin + Acetyl-CoA + CO2 + 2 H+ <=> 2 Oxidized ferredoxin + Pyruvate + CoA (R01196, EC 1.2.7.11). Catalysed by 2-oxoglutarate/2-oxoacid ferredoxin oxidoreductase subunit alpha: korA (VN12_21820); 2-oxoglutarate/2-oxoacid ferredoxin oxidoreductase subunit beta: korB (VN12_21825).
(4) Enzyme N6-(dihydrolipoyl)lysine <=> Enzyme N6-(lipoyl)lysine. Enzyme N6-(dihydrolipoyl)lysine + NAD+ <=> Enzyme N6-(lipoyl)lysine + NADH + H+ (R07618, EC 1.8.1.4). Catalysed by dihydrolipoyl dehydrogenase: lpdA, lpd.

## Gluconeogenesis, oxaloacetate => fructose-6P (module M00003, partly present)
(1) Oxaloacetate => Phosphoenolpyruvate. GTP + Oxaloacetate <=> GDP + Phosphoenolpyruvate + CO2 (R00431, EC 4.1.1.32). Catalysed by phosphoenolpyruvate carboxykinase (GTP): pckG (VN12_07120). Alternatively: ITP + Oxaloacetate <=> IDP + Phosphoenolpyruvate + CO2 (R00726, EC 4.1.1.32). Catalysed by phosphoenolpyruvate carboxykinase (GTP): pckG.
(2) Phosphoenolpyruvate <=> 2-Phospho-D-glycerate. Reaction R00658 (eno), as in step 9 of module M00001.
(3) 2-Phospho-D-glycerate <=> 3-Phospho-D-glycerate. Reaction R01518 (VN12_22025, VN12_07940, VN12_21015), as in step 8 of module M00001.
(4) 3-Phospho-D-glycerate <=> 3-Phospho-D-glyceroyl phosphate. Reaction R01512 (pgk), as in step 7 of module M00001.
(5) 3-Phospho-D-glyceroyl phosphate <=> D-Glyceraldehyde 3-phosphate. Reaction R01061 (gapA), as in step 6 of module M00001.
(6) D-Glyceraldehyde 3-phosphate <=> Glycerone phosphate. Reaction R01015 (tpiA), as in step 5 of module M00001.
(7) Glycerone phosphate + D-Glyceraldehyde 3-phosphate <=> D-Fructose 1,6-bisphosphate. Reaction R01068 (fda), as in step 4 of module M00001.
(8) D-Fructose 1,6-bisphosphate => D-Fructose 6-phosphate. Reaction R00762. No gene is listed for this step.

## Further reactions
- alpha-D-Glucose <=> beta-D-Glucose (R01602, EC 5.1.3.3). Catalysed by aldose 1-epimerase: mro (VN12_14635).
- beta-D-Glucose => beta-D-Glucose 6-phosphate. ATP + beta-D-Glucose <=> ADP + beta-D-Glucose 6-phosphate (R01600, EC 2.7.1.2). Catalysed by glucokinase: glcK_1, glcK_2.
- beta-D-Glucose => beta-D-Glucose 6-phosphate. Polyphosphate + beta-D-Glucose <=> Polyphosphate + beta-D-Glucose 6-phosphate (R02187, EC 2.7.1.63). Catalysed by polyphosphate glucokinase: ppgK.
- alpha-D-Glucose 6-phosphate <=> beta-D-Glucose 6-phosphate (R02739, EC 5.1.3.15, 5.3.1.9). Catalysed by glucose-6-phosphate 1-epimerase: yeaD (VN12_10370); glucose-6-phosphate isomerase: pgi.
- alpha-D-Glucose 6-phosphate <=> beta-D-Fructose 6-phosphate (R02740, EC 5.3.1.9). Catalysed by glucose-6-phosphate isomerase: pgi.
- D-Fructose 6-phosphate <=> D-Fructose 1,6-bisphosphate. Diphosphate + D-Fructose 6-phosphate <=> Orthophosphate + D-Fructose 1,6-bisphosphate (R00764, EC 2.7.1.90). Catalysed by ATP-dependent phosphofructokinase / diphosphate-dependent phosphofructokinase: pfp.
- Pyruvate <=> Phosphoenolpyruvate. ATP + Pyruvate + Orthophosphate <=> AMP + Phosphoenolpyruvate + Diphosphate (R00206, EC 2.7.9.1). Catalysed by pyruvate, orthophosphate dikinase: ppdK (VN12_21480).
- Acetate => Acetyl-CoA. ATP + Acetate + CoA <=> AMP + Diphosphate + Acetyl-CoA (R00235, EC 6.2.1.1). Catalysed by acetyl-CoA synthetase: acs (VN12_00700).
- Acetaldehyde <=> Acetate. Acetaldehyde + NAD+ + H2O <=> Acetate + NADH + H+ (R00710, EC 1.2.1.3). Catalysed by aldehyde dehydrogenase (NAD+): betB (VN12_11985).
- (S)-Lactate <=> Pyruvate. (S)-Lactate + NAD+ <=> Pyruvate + NADH + H+ (R00703, EC 1.1.1.27). Catalysed by L-lactate dehydrogenase: ldh (VN12_07440).
- Ethanol <=> Acetaldehyde. Ethanol + NADP+ <=> Acetaldehyde + NADPH + H+ (R00746, EC 1.1.1.2). Catalysed by alcohol/geraniol dehydrogenase (NADP+): ahr (VN12_06560).
- D-Glucose 1-phosphate => alpha-D-Glucose. D-Glucose 1-phosphate + H2O <=> alpha-D-Glucose + Orthophosphate (R00947, EC 3.1.3.10). Catalysed by glucose-1-phosphatase: yihX (VN12_20020).
- D-Glucose 1-phosphate <=> alpha-D-Glucose 6-phosphate (R00959, EC 5.4.2.2). Catalysed by phosphoglucomutase: pgcA (VN12_12920).
- Ethanol <=> Acetaldehyde. Ethanol + 2 Ferricytochrome c <=> 2 Ferrocytochrome c + Acetaldehyde + 2 H+ (R05198, EC 1.1.2.8). Catalysed by alcohol dehydrogenase (cytochrome c): VN12_00145.

## Compounds on the reference map, across all species
Pyruvate; Acetyl-CoA; D-Glucose; Acetate; Oxaloacetate; Thiamin diphosphate; Phosphoenolpyruvate; Acetaldehyde; D-Fructose 6-phosphate; D-Glucose 1-phosphate; Glycerone phosphate; D-Glyceraldehyde 3-phosphate; (S)-Lactate; 3-Phospho-D-glycerate; beta-D-Glucose; 3-Phospho-D-glyceroyl phosphate; alpha-D-Glucose; D-Fructose 1,6-bisphosphate; Ethanol; 2-Phospho-D-glycerate; alpha-D-Glucose 6-phosphate; 2,3-Bisphospho-D-glycerate; beta-D-Glucose 6-phosphate; Salicin; 2-(alpha-Hydroxyethyl)thiamine diphosphate; Arbutin; Arbutin 6-phosphate; Salicin 6-phosphate; Enzyme N6-(lipoyl)lysine; Enzyme N6-(dihydrolipoyl)lysine; [Dihydrolipoyllysine-residue acetyltransferase] S-acetyldihydrolipoyllysine

## Modules complete in this genome
- Glycolysis, core module involving three-carbon compounds (M00002)
- Glycolysis (Embden-Meyerhof pathway), glucose => pyruvate (M00001)
- Pyruvate oxidation, pyruvate => acetyl-CoA (M00307)

## Related pathways
- Citrate cycle (TCA cycle); Pentose phosphate pathway; Starch and sucrose metabolism; Pyruvate metabolism; Propanoate metabolism; Carbon fixation in photosynthetic organisms
